# Photosynthesis > photophosphorylation > chlororespiration > NADH dehydrogenase-like (NDH) complex > subcomplex B > component PnsB5/NDH18

Organism: Lotus japonicus
Source: MapMan bin assignment (PLAZA 5.0)

Genes assigned to this bin (1):
- Lj6g0001594

Identifier: 1.1.8.1.3.5
Parent bin: Photosynthesis > photophosphorylation > chlororespiration > NADH dehydrogenase-like (NDH) complex > subcomplex B
